Carbohydrate-active enzymes of one genome, by CAZy family (locus or protein name [GenBank protein]).
Glycoside Hydrolases (GH) in 99 proteins; GlycosylTransferases (GT) in 60 proteins; Polysaccharide Lyases (PL) in 3 proteins; Carbohydrate Esterases (CE) in 10 proteins; Auxiliary Activitys (AA) in 18 proteins; Carbohydrate-Binding Modules (CBM) in 6 proteins

GH2
  BN887_06040 (fragment) [CDI51778.1]
GH3
  BN887_05985 [CDI54762.1]
  BN887_05607 [CDI56639.1]
GH5
  BN887_02050 [CDI51178.1]
  BN887_01986 [CDI51074.1]
  BN887_02040 [CDI51196.1]
  BN887_00859 [CDI51800.1]
  BN887_05784 (fragment) [CDI52106.1]
  BN887_04738 [CDI54550.1]
  BN887_04978 [CDI55234.1]
  BN887_04322 [CDI55906.1]
  BN887_01891 [CDI56177.1]
  BN887_03423 [CDI56700.1]
GH9
  BN887_00186 [CDI51579.1]
GH10
  BN887_01527 (fragment) [CDI56967.1]
GH11
  BN887_02896 [CDI53346.1]
GH13
  BN887_02279 [CDI53357.1]
  BN887_03272 [CDI56403.1]
GH13+GH133
  BN887_05703 [CDI54676.1]
GH15
  BN887_05955 [CDI54791.1]
GH16
  BN887_02414 [CDI51730.1]
  BN887_00182 [CDI51783.1]
  BN887_04202 [CDI52769.1]
  BN887_05657 [CDI53213.1]
  BN887_00666 [CDI54383.1]
  BN887_00671 [CDI54393.1]
  BN887_00673 [CDI54394.1]
  BN887_04934 [CDI55237.1]
  BN887_04281 [CDI55597.1]
  BN887_00541 [CDI56234.1]
  BN887_01278 [CDI56239.1]
  BN887_01279 [CDI56241.1]
  BN887_01562 [CDI56972.1]
  BN887_04902 [CDI57136.1]
  BN887_03777 (fragment) [CDI53898.1]
GH17
  BN887_00803 [CDI56641.1]
  BN887_03401 (fragment) [CDI56670.1]
GH18
  BN887_01325 [CDI53624.1]
  BN887_05758 [CDI54959.1]
  BN887_02819 [CDI56735.1]
GH20
  BN887_03509 [CDI51629.1]
  BN887_00906 [CDI54330.1]
GH23
  BN887_02844 [CDI56764.1]
GH26
  BN887_04252 [CDI53094.1]
  BN887_02731 [CDI55782.1]
GH27
  BN887_05747 [CDI53950.1]
  BN887_03085 [CDI54870.1]
GH27+CBM35
  BN887_03027 [CDI55002.1]
GH28
  BN887_05742 [CDI53958.1]
GH30
  BN887_04456 (fragment) [CDI53006.1]
  BN887_04929 [CDI55227.1]
GH31
  BN887_03309 [CDI52820.1]
  BN887_01304 [CDI53611.1]
  BN887_04958 [CDI55273.1]
GH32
  BN887_03330 [CDI52818.1]
  BN887_04282 [CDI55596.1]
GH35
  BN887_05403 [CDI56476.1]
GH36
  BN887_03378 [CDI51324.1]
GH37
  BN887_05325 [CDI52344.1]
GH38
  BN887_02677 [CDI51481.1]
GH42
  BN887_05149 [CDI53284.1]
GH43
  BN887_04096 [CDI52617.1]
  BN887_05741 [CDI53959.1]
  BN887_05463 [CDI55427.1]
  BN887_01568 [CDI52313.1]
  BN887_01114 [CDI53398.1]
GH45
  BN887_04237 [CDI53090.1]
  BN887_01151 [CDI53377.1]
  BN887_04010 [CDI56007.1]
GH47
  BN887_02920 [CDI53308.1]
  BN887_00989 [CDI56918.1]
  BN887_01690 (fragment) [CDI52844.1]
  BN887_01689 (fragment) [CDI52845.1]
GH51
  BN887_04651 [CDI52700.1]
GH54
  BN887_05371 [CDI52347.1]
GH55
  BN887_03226 (fragment) [CDI52287.1]
GH63
  BN887_01298 [CDI53603.1]
GH72+CBM43
  BN887_03727 [CDI52510.1]
GH79
  BN887_02446 [CDI57052.1]
GH85
  BN887_04149 [CDI52637.1]
GH92
  BN887_02166 [CDI50946.1]
  BN887_04107 [CDI52643.1]
GH93
  BN887_06224 (fragment) [CDI55903.1]
GH105
  BN887_03332 [CDI52814.1]
GH115
  BN887_03406 [CDI56679.1]
GH125
  BN887_05339 [CDI52372.1]
GH128
  BN887_01975 [CDI51047.1]
  BN887_04132 [CDI52677.1]
  BN887_04048 [CDI55636.1]
  BN887_03997 [CDI55996.1]
  BN887_04386 [CDI56797.1]
GHnc
  BN887_04212 [CDI52772.1]
  BN887_05152 [CDI53290.1]
  BN887_04926 [CDI55223.1]
  BN887_01584 [CDI54668.1]
  BN887_02634 (fragment) [CDI56115.1]
GT1
  BN887_00477 [CDI51922.1]
  BN887_00813 [CDI53135.1]
  BN887_01104 [CDI53382.1]
  BN887_05188 [CDI53946.1]
  BN887_03902 [CDI55486.1]
GT2
  BN887_04983 [CDI55222.1]
  BN887_00886 [CDI51390.1]
  BN887_02198 [CDI51403.1]
  BN887_05036 [CDI52169.1]
  BN887_04205 [CDI52773.1]
  BN887_04253 [CDI53092.1]
  BN887_01131 [CDI53423.1]
  BN887_03783 [CDI53885.1]
  BN887_02491 [CDI54035.1]
  BN887_04291 [CDI55582.1]
  BN887_04753 [CDI55950.1]
  BN887_03426 [CDI56689.1]
GT3
  BN887_05533 [CDI51946.1]
GT4
  BN887_04442 [CDI53026.1]
  BN887_01813 [CDI53512.1]
  BN887_02006 [CDI51113.1]
  BN887_05504 (fragment) [CDI52992.1]
GT8
  BN887_00734 [CDI52045.1]
  BN887_00256 [CDI54499.1]
GT15
  BN887_01035 [CDI52083.1]
  BN887_04654 [CDI52689.1]
GT20
  BN887_04353 [CDI51360.1]
  BN887_00779 [CDI54066.1]
  BN887_02941 [CDI55352.1]
GT21
  BN887_03025 [CDI54998.1]
GT22
  BN887_00118 [CDI51288.1]
  BN887_00798 [CDI56652.1]
  BN887_06093 (fragment) [CDI53051.1]
GT24
  BN887_05349 [CDI52387.1]
GT31
  BN887_05694 [CDI53158.1]
  BN887_01834 [CDI53291.1]
  BN887_06164 (fragment) [CDI54409.1]
GT32
  BN887_05337 [CDI52367.1]
  BN887_03938 [CDI53488.1]
GT33
  BN887_03469 [CDI55148.1]
GT39
  BN887_01247 [CDI55946.1]
  BN887_05855 [CDI56219.1]
  BN887_02865 [CDI56724.1]
GT41
  BN887_03722 [CDI52495.1]
GT48
  BN887_03734 [CDI52508.1]
GT50
  BN887_03389 [CDI51300.1]
GT57
  BN887_05430 [CDI51527.1]
  BN887_01099 [CDI53373.1]
GT58
  BN887_02851 [CDI56750.1]
GT66
  BN887_02620 [CDI56118.1]
GT69
  BN887_01191 [CDI51770.1]
GT71
  BN887_00142 [CDI52934.1]
  BN887_00138 [CDI52935.1]
GT76
  BN887_06229 (fragment) [CDI56021.1]
GT90
  BN887_00631 [CDI55724.1]
  BN887_00640 [CDI55726.1]
GTnc
  BN887_00674 [CDI54392.1]
  BN887_00672 [CDI54395.1]
  BN887_04933 [CDI55236.1]
  BN887_01554 [CDI56973.1]
PL1
  BN887_00402 [CDI55745.1]
PL14
  BN887_06283 (fragment) [CDI51223.1]
PL35
  BN887_03514 [CDI51641.1]
CE4
  BN887_01985 [CDI51072.1]
  BN887_03853 [CDI51561.1]
  BN887_00716 [CDI52077.1]
  BN887_04115 [CDI52658.1]
  BN887_05896 [CDI52872.1]
  BN887_01784 [CDI53554.1]
  BN887_02630 [CDI56124.1]
CE5
  BN887_03430 [CDI56684.1]
CE8
  BN887_01628 [CDI54281.1]
CE9
  BN887_06071 (fragment) [CDI52581.1]
AA1
  BN887_01910 [CDI56165.1]
  BN887_00542 [CDI56230.1]
  BN887_03586 [CDI56287.1]
  BN887_02113 [CDI51050.1]
  BN887_03144 (fragment) [CDI56015.1]
AA3
  BN887_04356 [CDI51355.1]
  BN887_04073 [CDI52576.1]
  BN887_04224 [CDI52744.1]
  BN887_00777 [CDI54067.1]
  BN887_00974 [CDI54297.1]
  BN887_00910 [CDI54338.1]
  BN887_05980 [CDI54770.1]
  BN887_03898 [CDI55496.1]
AA5
  BN887_03813 [CDI51845.1]
  BN887_02999 [CDI55378.1]
  BN887_01033 [CDI52087.1]
AA6
  BN887_02460 [CDI53989.1]
AA10
  BN887_01428 [CDI55928.1]
CBM18+GH16
  BN887_00127 [CDI51277.1]
CBM21
  BN887_03849 [CDI51549.1]
CBM48
  BN887_00194 [CDI51594.1]
CBM48+GH13
  BN887_02929 [CDI55329.1]

This is Melanopsichium pennsylvanicum 4.